One subsystem of Gut microbiome atlas model msp_0867, a genome-scale metabolic model of unclassified Clostridiales 5 (metagenomic species pangenome msp_0867): 3 reactions.
The model file names no subsystems; reactions are grouped by the subsystem or pathway that their identifiers have in BiGG, VMH, KEGG or MetaCyc, so a group may be only a fragment of its pathway.

1. L-Lysine 2,3-aminomutase, EC 5.4.3.2
   L-Lysine ⇌ L-beta-Lysine  (cytosol)

2. 4-Trimethylammoniobutanal:NAD+ 1-oxidoreductase, EC 1.2.1.3, 1.2.1.47
   H2O + NAD + 4-Trimethylammoniobutanal → NADH + 2 H+ + gamma-butyrobetaine  (cytosol)

3. 5,10-Methylenetetrahydrofolate:glycine hydroxymethyltransferase, EC 2.1.2.1, 4.1.2.-
   Glycine + 4-Trimethylammoniobutanal ⇌ 3-Hydroxy-N6,N6,N6-trimethyl-L-lysine  (cytosol)

Subsystem: Lysine degradation